Cell Envelope Biosynthesis in Thermoflexus hugenholtzii JAD2
Subsystem of EMBL GEMs Thermoflexus hugenholtzii JAD2, a genome-scale metabolic model of Thermoflexus hugenholtzii JAD2. It holds 107 reactions and 38 genes.
The model file names no subsystems; reactions are grouped by the subsystem or pathway that their identifiers have in BiGG, VMH, KEGG or MetaCyc, so a group may be only a fragment of its pathway.

1. 3-oxoacyl-[acyl-carrier-protein] reductase (n-C4:0) (3OAR40), EC 1.1.1.100
   Acetoacetyl-ACP + H+ + NADPH ⇌ (3R)-3-Hydroxyacyl-[acyl-carrier protein] + NADP+  (cytosol)
   Genes: CFB18_RS02465 [WP_088570237_1] or CFB18_RS07095 [WP_088571103_1] or fabG [WP_088571498_1] or CFB18_RS14350 [WP_088572484_1]

2. 3-hydroxyacyl-[acyl-carrier-protein] dehydratase (n-C4:0) (3HAD40), EC 4.2.1.58
   (3R)-3-Hydroxyacyl-[acyl-carrier protein] → But-2-enoyl-[acyl-carrier protein] + H2O  (cytosol)

3. Enoyl-[acyl-carrier-protein] reductase (NADH) (n-C4:0) (EAR40x), EC 2.3.1.-
   But-2-enoyl-[acyl-carrier protein] + H+ + NADH → Butyryl-ACP (n-C4:0ACP) + NAD+  (cytosol)
   Genes: CFB18_RS08525 [WP_088571386_1]

4. 3-oxoacyl-[acyl-carrier-protein] synthase (n-C6:0) (3OAS60), EC 2.3.1.86
   Butyryl-ACP (n-C4:0ACP) + H+ + Malonyl-[acyl-carrier protein] → 3-Oxohexanoyl-[acyl-carrier protein] + Acyl carrier protein + CO2  (cytosol)
   Genes: CFB18_RS10795 [WP_088571812_1] or fabF [WP_088571813_1]

5. 3-oxoacyl-[acyl-carrier-protein] reductase (n-C6:0) (3OAR60), EC 2.3.1.86
   3-Oxohexanoyl-[acyl-carrier protein] + H+ + NADPH ⇌ (R)-3-Hydroxyhexanoyl-[acyl-carrier protein] + NADP+  (cytosol)
   Genes: CFB18_RS02465 [WP_088570237_1] or CFB18_RS07095 [WP_088571103_1] or fabG [WP_088571498_1] or CFB18_RS14350 [WP_088572484_1]

6. 3-hydroxyacyl-[acyl-carrier-protein] dehydratase (n-C6:0) (3HAD60), EC 4.2.1.59
   (R)-3-Hydroxyhexanoyl-[acyl-carrier protein] → H2O + Trans-Hex-2-enoyl-[acyl-carrier protein]  (cytosol)

7. Enoyl-[acyl-carrier-protein] reductase (NADH) (n-C6:0) (EAR60x), EC 2.3.1.-
   H+ + NADH + Trans-Hex-2-enoyl-[acyl-carrier protein] → Hexanoyl-ACP (n-C6:0ACP) + NAD+  (cytosol)
   Genes: CFB18_RS08525 [WP_088571386_1]

8. 3-oxoacyl-[acyl-carrier-protein] synthase (n-C8:0) (3OAS80), EC 2.3.1.86
   H+ + Hexanoyl-ACP (n-C6:0ACP) + Malonyl-[acyl-carrier protein] → 3-Oxooctanoyl-[acyl-carrier protein] + Acyl carrier protein + CO2  (cytosol)
   Genes: CFB18_RS10795 [WP_088571812_1] or fabF [WP_088571813_1]

9. 3-oxoacyl-[acyl-carrier-protein] reductase (n-C8:0) (3OAR80), EC 2.3.1.86
   3-Oxooctanoyl-[acyl-carrier protein] + H+ + NADPH ⇌ (R)-3-Hydroxyoctanoyl-[acyl-carrier protein] + NADP+  (cytosol)
   Genes: CFB18_RS02465 [WP_088570237_1] or CFB18_RS07095 [WP_088571103_1] or fabG [WP_088571498_1] or CFB18_RS14350 [WP_088572484_1]

10. 3-hydroxyacyl-[acyl-carrier-protein] dehydratase (n-C8:0) (3HAD80), EC 4.2.1.59
   (R)-3-Hydroxyoctanoyl-[acyl-carrier protein] → H2O + Trans-Oct-2-enoyl-[acyl-carrier protein]  (cytosol)

11. Enoyl-[acyl-carrier-protein] reductase (NADH) (n-C8:0) (EAR80x), EC 2.3.1.-
   H+ + NADH + Trans-Oct-2-enoyl-[acyl-carrier protein] → NAD+ + Octanoyl-ACP (n-C8:0ACP)  (cytosol)
   Genes: CFB18_RS08525 [WP_088571386_1]

12. 3-oxoacyl-[acyl-carrier-protein] synthase (n-C10:0) (3OAS100), EC 2.3.1.86
   H+ + Malonyl-[acyl-carrier protein] + Octanoyl-ACP (n-C8:0ACP) → 3-Oxodecanoyl-[acyl-carrier protein] + Acyl carrier protein + CO2  (cytosol)
   Genes: CFB18_RS10795 [WP_088571812_1] or fabF [WP_088571813_1]

13. 3-oxoacyl-[acyl-carrier-protein] reductase (n-C10:0) (3OAR100), EC 2.3.1.86
   3-Oxodecanoyl-[acyl-carrier protein] + H+ + NADPH ⇌ (R)-3-Hydroxydecanoyl-[acyl-carrier protein] + NADP+  (cytosol)
   Genes: CFB18_RS02465 [WP_088570237_1] or CFB18_RS07095 [WP_088571103_1] or fabG [WP_088571498_1] or CFB18_RS14350 [WP_088572484_1]

14. 3-hydroxyacyl-[acyl-carrier-protein] dehydratase (n-C10:0) (3HAD100), EC 4.2.1.59
   (R)-3-Hydroxydecanoyl-[acyl-carrier protein] → H2O + Trans-Dec-2-enoyl-[acyl-carrier protein]  (cytosol)

15. Enoyl-[acyl-carrier-protein] reductase (NADH) (n-C10:0) (EAR100x), EC 2.3.1.-
   H+ + NADH + Trans-Dec-2-enoyl-[acyl-carrier protein] → Decanoyl-ACP (n-C10:0ACP) + NAD+  (cytosol)
   Genes: CFB18_RS08525 [WP_088571386_1]

16. 3-oxoacyl-[acyl-carrier-protein] synthase (n-C12:0) (3OAS120), EC 2.3.1.86
   Decanoyl-ACP (n-C10:0ACP) + H+ + Malonyl-[acyl-carrier protein] → 3-Oxododecanoyl-[acyl-carrier protein] + Acyl carrier protein + CO2  (cytosol)
   Genes: CFB18_RS10795 [WP_088571812_1] or fabF [WP_088571813_1]

17. 3-oxoacyl-[acyl-carrier-protein] reductase (n-C12:0) (3OAR120), EC 2.3.1.86
   3-Oxododecanoyl-[acyl-carrier protein] + H+ + NADPH ⇌ (R)-3-Hydroxydodecanoyl-[acyl-carrier protein] + NADP+  (cytosol)
   Genes: CFB18_RS02465 [WP_088570237_1] or CFB18_RS07095 [WP_088571103_1] or fabG [WP_088571498_1] or CFB18_RS14350 [WP_088572484_1]

18. 3-hydroxyacyl-[acyl-carrier-protein] dehydratase (n-C12:0) (3HAD120), EC 4.2.1.59
   (R)-3-Hydroxydodecanoyl-[acyl-carrier protein] → H2O + Trans-Dodec-2-enoyl-[acyl-carrier protein]  (cytosol)

19. Enoyl-[acyl-carrier-protein] reductase (NADH) (n-C12:0) (EAR120x), EC 2.3.1.-
   H+ + NADH + Trans-Dodec-2-enoyl-[acyl-carrier protein] → Dodecanoyl-ACP (n-C12:0ACP) + NAD+  (cytosol)
   Genes: CFB18_RS08525 [WP_088571386_1]

20. 3-oxoacyl-[acyl-carrier-protein] synthase (n-C14:0) (3OAS140), EC 2.3.1.86
   Dodecanoyl-ACP (n-C12:0ACP) + H+ + Malonyl-[acyl-carrier protein] → 3-Oxotetradecanoyl-[acyl-carrier protein] + Acyl carrier protein + CO2  (cytosol)
   Genes: CFB18_RS10795 [WP_088571812_1] or fabF [WP_088571813_1]

21. 3-oxoacyl-[acyl-carrier-protein] reductase (n-C14:0) (3OAR140), EC 2.3.1.86
   3-Oxotetradecanoyl-[acyl-carrier protein] + H+ + NADPH ⇌ (R)-3-Hydroxytetradecanoyl-[acyl-carrier protein] + NADP+  (cytosol)
   Genes: CFB18_RS02465 [WP_088570237_1] or CFB18_RS07095 [WP_088571103_1] or fabG [WP_088571498_1] or CFB18_RS14350 [WP_088572484_1]

22. 3-hydroxyacyl-[acyl-carrier-protein] dehydratase (n-C14:0) (3HAD140), EC 4.2.1.59
   (R)-3-Hydroxytetradecanoyl-[acyl-carrier protein] → H2O + Trans-Tetradec-2-enoyl-[acyl-carrier protein]  (cytosol)

23. Enoyl-[acyl-carrier-protein] reductase (NADH) (n-C14:0) (EAR140x), EC 2.3.1.-
   H+ + NADH + Trans-Tetradec-2-enoyl-[acyl-carrier protein] → Myristoyl-ACP (n-C14:0ACP) + NAD+  (cytosol)
   Genes: CFB18_RS08525 [WP_088571386_1]

24. 3-oxoacyl-[acyl-carrier-protein] synthase (n-C16:0) (3OAS160), EC 2.3.1.86
   H+ + Malonyl-[acyl-carrier protein] + Myristoyl-ACP (n-C14:0ACP) → 3-Oxohexadecanoyl-[acyl-carrier protein] + Acyl carrier protein + CO2  (cytosol)
   Genes: CFB18_RS10795 [WP_088571812_1] or fabF [WP_088571813_1]

25. 3-oxoacyl-[acyl-carrier-protein] reductase (n-C16:0) (3OAR160), EC 2.3.1.86
   3-Oxohexadecanoyl-[acyl-carrier protein] + H+ + NADPH ⇌ R-3-hydroxypalmitoyl-[acyl-carrier protein] + NADP+  (cytosol)
   Genes: CFB18_RS02465 [WP_088570237_1] or CFB18_RS07095 [WP_088571103_1] or fabG [WP_088571498_1] or CFB18_RS14350 [WP_088572484_1]

26. 3-hydroxyacyl-[acyl-carrier-protein] dehydratase (n-C16:0) (3HAD160), EC 4.2.1.59
   R-3-hydroxypalmitoyl-[acyl-carrier protein] → H2O + Trans-Hexadec-2-enoyl-[acyl-carrier protein]  (cytosol)

27. Enoyl-[acyl-carrier-protein] reductase (NADH) (n-C16:0) (EAR160x), EC 1.3.1.9
   H+ + NADH + Trans-Hexadec-2-enoyl-[acyl-carrier protein] → NAD+ + Palmitoyl-ACP (n-C16:0ACP)  (cytosol)
   Genes: CFB18_RS08525 [WP_088571386_1]

28. 3-oxoacyl-[acyl-carrier-protein] synthase (n-C18:0) (3OAS180), EC 2.3.1.41
   H+ + Malonyl-[acyl-carrier protein] + Palmitoyl-ACP (n-C16:0ACP) → 3-Oxooctadecanoyl-[acyl-carrier protein] + Acyl carrier protein + CO2  (cytosol)
   Genes: CFB18_RS10795 [WP_088571812_1] or fabF [WP_088571813_1]

29. 3-oxoacyl-[acyl-carrier-protein] reductase (n-C18:0) (3OAR180), EC 1.1.1.100
   3-Oxooctadecanoyl-[acyl-carrier protein] + H+ + NADPH ⇌ (R)-3-Hydroxyoctadecanoyl-[acyl-carrier protein] + NADP+  (cytosol)
   Genes: CFB18_RS02465 [WP_088570237_1] or CFB18_RS07095 [WP_088571103_1] or fabG [WP_088571498_1] or CFB18_RS14350 [WP_088572484_1]

30. 3-hydroxyacyl-[acyl-carrier-protein] dehydratase (n-C18:0) (3HAD180), EC 4.2.1.61
   (R)-3-Hydroxyoctadecanoyl-[acyl-carrier protein] → H2O + Trans-octadec-2-enoyl-[acyl-carrier protein]  (cytosol)

31. Enoyl-[acyl-carrier-protein] reductase (NADH) (n-C18:0) (EAR180x), EC 1.3.1.9
   H+ + NADH + Trans-octadec-2-enoyl-[acyl-carrier protein] → NAD+ + Octadecanoyl-ACP (n-C18:0ACP)  (cytosol)
   Genes: CFB18_RS08525 [WP_088571386_1]

32. Enoyl-[acyl-carrier-protein] reductase (NADPH) (n-C18:0) (EAR180y), EC 1.3.1.10
   H+ + NADPH + Trans-octadec-2-enoyl-[acyl-carrier protein] → NADP+ + Octadecanoyl-ACP (n-C18:0ACP)  (cytosol)
   Genes: CFB18_RS08525 [WP_088571386_1]

33. Acyl-[acyl-carrier-protein] synthetase  (n-C14:1) (AACPS2), EC 6.2.1.20
   Acyl carrier protein + ATP + Tetradecenoate (n-C14:1) → AMP + Diphosphate + Cis-tetradec-7-enoyl-[acyl-carrier protein] (n-C14:1)  (cytosol)

34. 3-oxoacyl-[acyl-carrier-protein] synthase (n-C16:1) (3OAS161), EC 2.3.1.41
   H+ + Malonyl-[acyl-carrier protein] + Cis-tetradec-7-enoyl-[acyl-carrier protein] (n-C14:1) → 3-oxo-cis-palm-9-eoyl-[acyl-carrier protein] + Acyl carrier protein + CO2  (cytosol)
   Genes: CFB18_RS10795 [WP_088571812_1] or fabF [WP_088571813_1]

35. 3-oxoacyl-[acyl-carrier-protein] reductase (n-C16:1) (3OAR161), EC 1.1.1.100
   3-oxo-cis-palm-9-eoyl-[acyl-carrier protein] + H+ + NADPH → (R)-3-hydroxy-cis-palm-9-eoyl-[acyl-carrier protein] + NADP+  (cytosol)
   Genes: CFB18_RS02465 [WP_088570237_1] or CFB18_RS07095 [WP_088571103_1] or fabG [WP_088571498_1] or CFB18_RS14350 [WP_088572484_1]

36. 3-hydroxyacyl-[acyl-carrier-protein] dehydratase (n-C16:1) (3HAD161), EC 4.2.1.61
   (R)-3-hydroxy-cis-palm-9-eoyl-[acyl-carrier protein] → H2O + Trans-3-cis-9-palmitoleoyl-[acyl-carrier protein]  (cytosol)

37. Enoyl-[acyl-carrier-protein] reductase (NADH) (n-C16:1) (EAR161x), EC 1.3.1.9
   H+ + NADH + Trans-3-cis-9-palmitoleoyl-[acyl-carrier protein] → Cis-hexadec-9-enoyl-[acyl-carrier protein] (n-C16:1) + NAD+  (cytosol)
   Genes: CFB18_RS08525 [WP_088571386_1]

38. 3-oxoacyl-[acyl-carrier-protein] synthase (n-C18:1) (3OAS181), EC 2.3.1.179
   H+ + Cis-hexadec-9-enoyl-[acyl-carrier protein] (n-C16:1) + Malonyl-[acyl-carrier protein] → 3-oxo-cis-vacc-11-enoyl-[acyl-carrier protein] + Acyl carrier protein + CO2  (cytosol)
   Genes: CFB18_RS10795 [WP_088571812_1] or fabF [WP_088571813_1]

39. 3-oxoacyl-[acyl-carrier-protein] reductase (n-C18:1) (3OAR181), EC 1.1.1.100
   3-oxo-cis-vacc-11-enoyl-[acyl-carrier protein] + H+ + NADPH → (R)-3-hydroxy-cis-vacc-11-enoyl-[acyl-carrier protein] + NADP+  (cytosol)
   Genes: CFB18_RS02465 [WP_088570237_1] or CFB18_RS07095 [WP_088571103_1] or fabG [WP_088571498_1] or CFB18_RS14350 [WP_088572484_1]

40. 3-hydroxyacyl-[acyl-carrier-protein] dehydratase (n-C18:1) (3HAD181), EC 4.2.1.61
   (R)-3-hydroxy-cis-vacc-11-enoyl-[acyl-carrier protein] → H2O + Trans-3-cis-11-vacceoyl-[acyl-carrier protein]  (cytosol)

41. Enoyl-[acyl-carrier-protein] reductase (NADH) (n-C18:1) (EAR181x), EC 1.3.1.9
   H+ + NADH + Trans-3-cis-11-vacceoyl-[acyl-carrier protein] → NAD+ + Cis-octadec-11-enoyl-[acyl-carrier protein] (n-C18:1)  (cytosol)
   Genes: CFB18_RS08525 [WP_088571386_1]

42. Enoyl-[acyl-carrier-protein] reductase (NADPH) (n-C18:1) (EAR181y), EC 1.3.1.10
   H+ + NADPH + Trans-3-cis-11-vacceoyl-[acyl-carrier protein] → NADP+ + Cis-octadec-11-enoyl-[acyl-carrier protein] (n-C18:1)  (cytosol)
   Genes: CFB18_RS08525 [WP_088571386_1]

43. Acyl-[acyl-carrier-protein] synthetase  (n-C16:0) (AACPS3), EC 6.2.1.20
   Acyl carrier protein + ATP + Hexadecanoate (n-C16:0) → AMP + Palmitoyl-ACP (n-C16:0ACP) + Diphosphate  (cytosol)

44. Acyl-[acyl-carrier-protein] synthetase  (n-C18:1) (AACPS5)
   Acyl carrier protein + ATP + Octadecenoate (n-C18:1) → AMP + Cis-octadec-11-enoyl-[acyl-carrier protein] (n-C18:1) + Diphosphate  (cytosol)

45. Acyl-[acyl-carrier-protein] synthetase  (n-C12:0) (AACPS7), EC 6.2.1.
   Acyl carrier protein + ATP + Dodecanoate (n-C12:0) → AMP + Dodecanoyl-ACP (n-C12:0ACP) + Diphosphate  (cytosol)

46. Enoyl-[acyl-carrier-protein] reductase (NADPH) (n-C16:1) (EAR161y), EC 1.3.1.10
   H+ + NADPH + Trans-3-cis-9-palmitoleoyl-[acyl-carrier protein] → Cis-hexadec-9-enoyl-[acyl-carrier protein] (n-C16:1) + NADP+  (cytosol)
   Genes: CFB18_RS08525 [WP_088571386_1]

47. Enoyl-[acyl-carrier-protein] reductase (NADPH) (n-C16:0) (EAR160y), EC 1.3.1.10
   H+ + NADPH + Trans-Hexadec-2-enoyl-[acyl-carrier protein] → NADP+ + Palmitoyl-ACP (n-C16:0ACP)  (cytosol)
   Genes: CFB18_RS08525 [WP_088571386_1]

48. Enoyl-[acyl-carrier-protein] reductase (NADPH) (n-C14:0) (EAR140y), EC 2.3.1.86
   H+ + NADPH + Trans-Tetradec-2-enoyl-[acyl-carrier protein] → Myristoyl-ACP (n-C14:0ACP) + NADP+  (cytosol)
   Genes: CFB18_RS08525 [WP_088571386_1]

49. Enoyl-[acyl-carrier-protein] reductase (NADPH) (n-C12:0) (EAR120y), EC 2.3.1.86
   H+ + NADPH + Trans-Dodec-2-enoyl-[acyl-carrier protein] → Dodecanoyl-ACP (n-C12:0ACP) + NADP+  (cytosol)
   Genes: CFB18_RS08525 [WP_088571386_1]

50. Enoyl-[acyl-carrier-protein] reductase (NADPH) (n-C10:0) (EAR100y), EC 2.3.1.86
   H+ + NADPH + Trans-Dec-2-enoyl-[acyl-carrier protein] → Decanoyl-ACP (n-C10:0ACP) + NADP+  (cytosol)
   Genes: CFB18_RS08525 [WP_088571386_1]

51. Trans-2-decenoyl-ACP isomerase (T2DECAI)
   Trans-Dec-2-enoyl-[acyl-carrier protein] ⇌ Cis-dec-3-enoyl-[acyl-carrier protein] (n-C10:1)  (cytosol)

52. 3-oxoacyl-[acyl-carrier-protein] synthase (n-C12:1) (3OAS121), EC 2.3.1.41
   Cis-dec-3-enoyl-[acyl-carrier protein] (n-C10:1) + H+ + Malonyl-[acyl-carrier protein] → 3-oxo-cis-dodec-5-enoyl-[acyl-carrier protein] + Acyl carrier protein + CO2  (cytosol)
   Genes: CFB18_RS10795 [WP_088571812_1] or fabF [WP_088571813_1]

53. 3-oxoacyl-[acyl-carrier-protein] reductase (n-C12:1) (3OAR121), EC 1.1.1.100
   3-oxo-cis-dodec-5-enoyl-[acyl-carrier protein] + H+ + NADPH → (R)-3-hydroxy-cis-dodec-5-enoyl-[acyl-carrier protein] + NADP+  (cytosol)
   Genes: CFB18_RS02465 [WP_088570237_1] or CFB18_RS07095 [WP_088571103_1] or fabG [WP_088571498_1] or CFB18_RS14350 [WP_088572484_1]

54. 3-hydroxyacyl-[acyl-carrier-protein] dehydratase (n-C12:1) (3HAD121), EC 4.2.1.61
   (R)-3-hydroxy-cis-dodec-5-enoyl-[acyl-carrier protein] → H2O + Trans-3-cis-5-dodecenoyl-[acyl-carrier protein]  (cytosol)

55. Enoyl-[acyl-carrier-protein] reductase (NADH) (n-C12:1) (EAR121x), EC 1.3.1.9
   H+ + NADH + Trans-3-cis-5-dodecenoyl-[acyl-carrier protein] → Cis-dodec-5-enoyl-[acyl-carrier protein] (n-C12:1) + NAD+  (cytosol)
   Genes: CFB18_RS08525 [WP_088571386_1]

56. 3-oxoacyl-[acyl-carrier-protein] synthase (n-C14:1) (3OAS141), EC 2.3.1.41
   Cis-dodec-5-enoyl-[acyl-carrier protein] (n-C12:1) + H+ + Malonyl-[acyl-carrier protein] → 3-oxo-cis-myristol-7-eoyl-[acyl-carrier protein] + Acyl carrier protein + CO2  (cytosol)
   Genes: CFB18_RS10795 [WP_088571812_1] or fabF [WP_088571813_1]

57. 3-oxoacyl-[acyl-carrier-protein] reductase (n-C14:1) (3OAR141), EC 1.1.1.100
   3-oxo-cis-myristol-7-eoyl-[acyl-carrier protein] + H+ + NADPH → (R)-3-hydroxy-cis-myristol-7-eoyl-[acyl-carrier protein] + NADP+  (cytosol)
   Genes: CFB18_RS02465 [WP_088570237_1] or CFB18_RS07095 [WP_088571103_1] or fabG [WP_088571498_1] or CFB18_RS14350 [WP_088572484_1]

58. 3-hydroxyacyl-[acyl-carrier-protein] dehydratase (n-C14:1) (3HAD141), EC 4.2.1.61
   (R)-3-hydroxy-cis-myristol-7-eoyl-[acyl-carrier protein] → H2O + Trans-3-cis-7-myristoleoyl-[acyl-carrier protein]  (cytosol)

59. Enoyl-[acyl-carrier-protein] reductase (NADH) (n-C14:1) (EAR141x), EC 1.3.1.9
   H+ + NADH + Trans-3-cis-7-myristoleoyl-[acyl-carrier protein] → NAD+ + Cis-tetradec-7-enoyl-[acyl-carrier protein] (n-C14:1)  (cytosol)
   Genes: CFB18_RS08525 [WP_088571386_1]

60. Enoyl-[acyl-carrier-protein] reductase (NADPH) (n-C14:1) (EAR141y), EC 1.3.1.10
   H+ + NADPH + Trans-3-cis-7-myristoleoyl-[acyl-carrier protein] → NADP+ + Cis-tetradec-7-enoyl-[acyl-carrier protein] (n-C14:1)  (cytosol)
   Genes: CFB18_RS08525 [WP_088571386_1]

61. Enoyl-[acyl-carrier-protein] reductase (NADPH) (n-C12:1) (EAR121y), EC 1.3.1.10
   H+ + NADPH + Trans-3-cis-5-dodecenoyl-[acyl-carrier protein] → Cis-dodec-5-enoyl-[acyl-carrier protein] (n-C12:1) + NADP+  (cytosol)
   Genes: CFB18_RS08525 [WP_088571386_1]

62. Enoyl-[acyl-carrier-protein] reductase (NADPH) (n-C8:0) (EAR80y), EC 2.3.1.86
   H+ + NADPH + Trans-Oct-2-enoyl-[acyl-carrier protein] → NADP+ + Octanoyl-ACP (n-C8:0ACP)  (cytosol)
   Genes: CFB18_RS08525 [WP_088571386_1]

63. Enoyl-[acyl-carrier-protein] reductase (NADPH) (n-C6:0) (EAR60y), EC 2.3.1.86
   H+ + NADPH + Trans-Hex-2-enoyl-[acyl-carrier protein] → Hexanoyl-ACP (n-C6:0ACP) + NADP+  (cytosol)
   Genes: CFB18_RS08525 [WP_088571386_1]

64. Enoyl-[acyl-carrier-protein] reductase (NADPH) (n-C4:0) (EAR40y), EC 2.3.1.86
   But-2-enoyl-[acyl-carrier protein] + H+ + NADPH → Butyryl-ACP (n-C4:0ACP) + NADP+  (cytosol)
   Genes: CFB18_RS08525 [WP_088571386_1]

65. D-alanine-D-alanine ligase (reversible) (ALAALAr), EC 6.3.2.4
   2 D-Alanine + ATP ⇌ ADP + D-Alanyl-D-alanine + H+ + Phosphate  (cytosol)
   Genes: CFB18_RS05705 [WP_088570839_1] or CFB18_RS05710 [WP_088570840_1] or CFB18_RS06395 [WP_088570972_1]

66. UDP-N-acetylmuramoyl-L-alanyl-D-glutamyl-meso-2,6-diaminopimeloyl-D-alanyl-D-alanine synthetase (UGMDDS), EC 6.3.2.10
   D-Alanyl-D-alanine + ATP + UDP-N-acetylmuramoyl-L-alanyl-D-gamma-glutamyl-meso-2,6-diaminopimelate → ADP + H+ + Phosphate + UDP-N-acetylmuramoyl-L-alanyl-D-glutamyl-meso-2,6-diaminopimeloyl-D-alanyl-D-alanine  (cytosol)
   Genes: CFB18_RS06355 [WP_088570966_1]

67. Phospho-N-acetylmuramoyl-pentapeptide-transferase (meso-2,6-diaminopimelate) (PAPPT3), EC 2.7.8.13
   Undecaprenyl phosphate + UDP-N-acetylmuramoyl-L-alanyl-D-glutamyl-meso-2,6-diaminopimeloyl-D-alanyl-D-alanine → Undecaprenyl-diphospho-N-acetylmuramoyl-L-alanyl-D-glutamyl-meso-2,6-diaminopimeloyl-D-alanyl-D-alanine + UMP  (cytosol)
   Genes: WP_088571247.1

68. UDP-N-acetylglucosamine-N-acetylmuramyl-(pentapeptide)pyrophosphoryl-undecaprenol N-acetylglucosamine transferase (UAGPT3), EC 2.4.1.227
   UDP-N-acetyl-D-glucosamine + Undecaprenyl-diphospho-N-acetylmuramoyl-L-alanyl-D-glutamyl-meso-2,6-diaminopimeloyl-D-alanyl-D-alanine → H+ + Undecaprenyl-diphospho-N-acetylmuramoyl-(N-acetylglucosamine)-L-ala-D-glu-meso-2,6-diaminopimeloyl-D-ala-D-ala + UDP  (cytosol)
   Genes: murG [WP_088570969_1]

69. Fatty-acid-CoA ligase (decanoate transport via vectoral Co-A coupling) (FACOAL100t2pp)
   ATP [cytosol] + CoA [cytosol] + Decanoate (n-C10:0) [periplasm] + H+ [periplasm] → AMP [cytosol] + Decanoyl-CoA (n-C10:0CoA) [cytosol] + H+ [cytosol] + Diphosphate [cytosol]
   Genes: WP_088570556.1 or CFB18_RS14625 [WP_088572538_1]

70. Fatty-acid-CoA ligase (dodecanoate transport via vectoral Co-A coupling) (FACOAL120t2pp)
   ATP [cytosol] + CoA [cytosol] + Dodecanoate (n-C12:0) [periplasm] + H+ [periplasm] → AMP [cytosol] + Dodecanoyl-CoA (n-C12:0CoA) [cytosol] + H+ [cytosol] + Diphosphate [cytosol]
   Genes: WP_088570556.1 or CFB18_RS14625 [WP_088572538_1]

71. Fatty-acid-CoA ligase (tetradecanoate transport via vectoral Co-A coupling) (FACOAL140t2pp)
   ATP [cytosol] + CoA [cytosol] + H+ [periplasm] + Tetradecanoate (n-C14:0) [periplasm] → AMP [cytosol] + H+ [cytosol] + Diphosphate [cytosol] + Tetradecanoyl-CoA (n-C14:0CoA) [cytosol]
   Genes: WP_088570556.1 or CFB18_RS14625 [WP_088572538_1]

72. Fatty-acid-CoA thioesterase (tetradecanoate) (FACOAE140), EC 3.1.2.2
   H2O + Tetradecanoyl-CoA (n-C14:0CoA) → CoA + H+ + Tetradecanoate (n-C14:0)  (cytosol)
   Genes: CFB18_RS03690 [WP_088570518_1]

73. Fatty-acid-CoA ligase (tetradecenoate transport via vectoral Co-A coupling) (FACOAL141t2pp)
   ATP [cytosol] + CoA [cytosol] + H+ [periplasm] + Tetradecenoate (n-C14:1) [periplasm] → AMP [cytosol] + H+ [cytosol] + Diphosphate [cytosol] + Tetradecenoyl-CoA (n-C14:1CoA) [cytosol]
   Genes: WP_088570556.1 or CFB18_RS14625 [WP_088572538_1]

74. Fatty-acid-CoA ligase (hexadecanoate transport via vectoral Co-A coupling) (FACOAL160t2pp)
   ATP [cytosol] + CoA [cytosol] + H+ [periplasm] + Hexadecanoate (n-C16:0) [periplasm] → AMP [cytosol] + H+ [cytosol] + Palmitoyl-CoA (n-C16:0CoA) [cytosol] + Diphosphate [cytosol]
   Genes: WP_088570556.1 or CFB18_RS14625 [WP_088572538_1]

75. Fatty-acid-CoA thioesterase (hexadecanoate) (FACOAE160), EC 3.1.2.22
   H2O + Palmitoyl-CoA (n-C16:0CoA) → CoA + H+ + Hexadecanoate (n-C16:0)  (cytosol)
   Genes: CFB18_RS03690 [WP_088570518_1]

76. Fatty-acid-CoA ligase (hexadecenoate transport via vectoral Co-A coupling) (FACOAL161t2pp)
   ATP [cytosol] + CoA [cytosol] + H+ [periplasm] + Hexadecenoate (n-C16:1) [periplasm] → AMP [cytosol] + H+ [cytosol] + Hexadecenoyl-CoA (n-C16:1CoA) [cytosol] + Diphosphate [cytosol]
   Genes: WP_088570556.1 or CFB18_RS14625 [WP_088572538_1]

77. Fatty-acid-CoA thioesterase (hexadecenoate) (FACOAE161)
   H2O + Hexadecenoyl-CoA (n-C16:1CoA) → CoA + H+ + Hexadecenoate (n-C16:1)  (cytosol)
   Genes: CFB18_RS03690 [WP_088570518_1]

78. Fatty-acid-CoA ligase (octadecanoate transport via vectoral Co-A coupling) (FACOAL180t2pp)
   ATP [cytosol] + CoA [cytosol] + H+ [periplasm] + Octadecanoate (n-C18:0) [periplasm] → AMP [cytosol] + H+ [cytosol] + Diphosphate [cytosol] + Stearoyl-CoA (n-C18:0CoA) [cytosol]
   Genes: WP_088570556.1 or CFB18_RS14625 [WP_088572538_1]

79. Fatty-acid-CoA thioesterase (octadecanoate) (FACOAE180), EC 3.1.2.2
   H2O + Stearoyl-CoA (n-C18:0CoA) → CoA + H+ + Octadecanoate (n-C18:0)  (cytosol)

80. Fatty-acid-CoA ligase (octadecenoate transport via vectoral Co-A coupling) (FACOAL181t2pp)
   ATP [cytosol] + CoA [cytosol] + H+ [periplasm] + Octadecenoate (n-C18:1) [periplasm] → AMP [cytosol] + H+ [cytosol] + Octadecenoyl-CoA (n-C18:1CoA) [cytosol] + Diphosphate [cytosol]
   Genes: WP_088570556.1 or CFB18_RS14625 [WP_088572538_1]

81. Fatty-acid-CoA ligase (hexanoate transport via vectoral Co-A coupling) (FACOAL60t2pp)
   ATP [cytosol] + CoA [cytosol] + H+ [periplasm] + Hexanoate (n-C6:0) [periplasm] → AMP [cytosol] + H+ [cytosol] + Hexanoyl-CoA (n-C6:0CoA) [cytosol] + Diphosphate [cytosol]
   Genes: WP_088570556.1 or CFB18_RS14625 [WP_088572538_1]

82. Fatty-acid-CoA ligase (octanoate transport via vectoral Co-A coupling) (FACOAL80t2pp)
   ATP [cytosol] + CoA [cytosol] + H+ [periplasm] + Octanoate (n-C8:0) [periplasm] → AMP [cytosol] + H+ [cytosol] + Octanoyl-CoA (n-C8:0CoA) [cytosol] + Diphosphate [cytosol]
   Genes: WP_088570556.1 or CFB18_RS14625 [WP_088572538_1]

83. Glucosamine-1-phosphate N-acetyltransferase (G1PACT), EC 2.3.1.157
   Acetyl-CoA + D-Glucosamine 1-phosphate → N-Acetyl-D-glucosamine 1-phosphate + CoA + H+  (cytosol)
   Genes: glmU [WP_088571855_1] or CFB18_RS11065 [WP_088571863_1]

84. UDP-N-acetylglucosamine diphosphorylase (UAGDP), EC 2.7.7.23
   N-Acetyl-D-glucosamine 1-phosphate + H+ + UTP → Diphosphate + UDP-N-acetyl-D-glucosamine  (cytosol)
   Genes: glmU [WP_088571855_1] or CFB18_RS11065 [WP_088571863_1]

85. UDP-N-acetylglucosamine 1-carboxyvinyltransferase (UAGCVT), EC 2.5.1.7
   Phosphoenolpyruvate + UDP-N-acetyl-D-glucosamine → Phosphate + UDP-N-acetyl-3-O-(1-carboxyvinyl)-D-glucosamine  (cytosol)
   Genes: murA [WP_088570482_1]

86. UDP-N-acetylenolpyruvoylglucosamine reductase (UAPGR), EC 1.3.1.98
   H+ + NADPH + UDP-N-acetyl-3-O-(1-carboxyvinyl)-D-glucosamine → NADP+ + UDP-N-acetylmuramate  (cytosol)
   Genes: WP_088571248.1

87. UDP-N-acetylmuramoyl-L-alanine synthetase (UAMAS), EC 6.3.2.8
   L-Alanine + ATP + UDP-N-acetylmuramate → ADP + H+ + Phosphate + UDP-N-acetylmuramoyl-L-alanine  (cytosol)
   Genes: murC [WP_088570971_1]

88. UDP-N-acetylmuramoyl-L-alanyl-D-glutamate synthetase (UAMAGS), EC 6.3.2.9
   ATP + D-Glutamate + UDP-N-acetylmuramoyl-L-alanine → ADP + H+ + Phosphate + UDP-N-acetylmuramoyl-L-alanyl-D-glutamate  (cytosol)
   Genes: murD [WP_088570967_1]

89. UDP-N-acetylmuramoyl-L-alanyl-D-glutamyl-meso-2,6-diaminopimelate synthetase (UAAGDS), EC 6.3.2.13
   Meso-2,6-Diaminoheptanedioate + ATP + UDP-N-acetylmuramoyl-L-alanyl-D-glutamate → ADP + H+ + Phosphate + UDP-N-acetylmuramoyl-L-alanyl-D-gamma-glutamyl-meso-2,6-diaminopimelate  (cytosol)
   Genes: WP_088571946.1

90. Alpha-D-glucose cytidylyltransferase (G1PCTYT), EC 2.7.7.33
   CTP + D-Glucose 1-phosphate + H+ ⇌ Diphosphate + CDP-glucose  (cytosol)

91. CDP glucose 4 6 dehydratase (CDPGLC46DH), EC 4.2.1.45
   CDP-glucose → H2O + CDP-4-dehydro-6-deoxy-D-glucose  (cytosol)

92. CDP 4 dehydro 6 deoxyglucose reductase (CDP4D6DGLCRx)
   H+ + NADH + CDP-4-dehydro-6-deoxy-D-glucose → H2O + NAD+ + CDP-4-dehydro-3-6-dideoxy-D-glucose  (cytosol)

93. CDP abequose synthase (CDPABEQS)
   H+ + NADH + CDP-4-dehydro-3-6-dideoxy-D-glucose → NAD+ + CDP-abequose  (cytosol)

94. Glucose-1-phosphate thymidylyltransferase (G1PTT), EC 2.7.7.24
   DTTP + D-Glucose 1-phosphate + H+ → DTDPglucose + Diphosphate  (cytosol)
   Genes: CFB18_RS03490 [WP_088570421_1]

95. DTDPglucose 4,6-dehydratase (TDPGDH), EC 4.2.1.46
   DTDPglucose → DTDP-4-dehydro-6-deoxy-D-glucose + H2O  (cytosol)
   Genes: CFB18_RS00435 [WP_088569842_1] or WP_088570100.1 or rfbB [WP_088570558_1]

96. DTDP-4-dehydrorhamnose 3,5-epimerase (TDPDRE), EC 5.1.3.13
   DTDP-4-dehydro-6-deoxy-D-glucose → DTDP-4-dehydro-6-deoxy-L-mannose  (cytosol)
   Genes: CFB18_RS02845 [WP_088570300_1]

97. DTDP-4-dehydrorhamnose reductase (TDPDRR), EC 1.1.1.133
   DTDP-4-dehydro-6-deoxy-L-mannose + H+ + NADPH → DTDP-L-rhamnose + NADP+  (cytosol)
   Genes: rfbD [WP_088570892_1]

98. UTP-glucose-1-phosphate uridylyltransferase (irreversible) (GALUi), EC 2.7.7.9
   D-Glucose 1-phosphate + H+ + UTP → Diphosphate + UDPglucose  (cytosol)
   Genes: CFB18_RS08700 [WP_088571477_1]

99. UDPglucose 6-dehydrogenase (UDPGD), EC 1.1.1.22
   H2O + 2 NAD+ + UDPglucose → 3 H+ + 2 NADH + UDP-D-glucuronate  (cytosol)
   Genes: CFB18_RS00200 [WP_088569798_1] or CFB18_RS14405 [WP_088572497_1]

100. Glutamine-fructose-6-phosphate transaminase (GF6PTA), EC 2.6.1.16
   D-Fructose 6-phosphate + L-Glutamine → D-Glucosamine 6-phosphate + L-Glutamate  (cytosol)
   Genes: CFB18_RS05855 [WP_088570889_1] or glmS [WP_088572178_1]

101. Phosphoglucosamine mutase (PGAMT), EC 5.4.2.10
   D-Glucosamine 1-phosphate ⇌ D-Glucosamine 6-phosphate  (cytosol)

102. Glutamate racemase (GLUR), EC 5.1.1.3
   D-Glutamate ⇌ L-Glutamate  (cytosol)
   Genes: murI [WP_088570799_1]

103. Mannose-1-phosphate guanylyltransferase (GDP) (MAN1PT2), EC 2.7.7.22
   GDP + H+ + D-Mannose 1-phosphate → GDP-D-mannose + Phosphate  (cytosol)
   Genes: WP_088570881.1

104. GDP-mannose mannosyl hydrolase (GDPMNH)
   GDP-D-mannose + H2O → GDP + H+ + D-Mannose  (cytosol)

105. Myo-inositol 1-phosphatase (MI1PP), EC 3.1.3.25
   H2O + 1D-myo-Inositol 1-phosphate → Myo-Inositol + Phosphate  (cytosol)

106. O-antigen Acetyl-Transferase (OACT)
   Acetyl-CoA + Undecaprenyl diphosphate galactose-rhamnose-mannose-abequose → CoA + Undecaprenyl diphosphate galactose-rhamnose-mannose-abequose-acetyl  (cytosol)

107. Undecaprenyl-diphosphatase (UDCPDP)
   H2O + Undecaprenyl diphosphate → H+ + Phosphate + Undecaprenyl phosphate  (cytosol)
   Genes: CFB18_RS00705 [WP_088569895_1] or CFB18_RS13320 [WP_088572288_1]